Porphyrin metabolism - Plasmodium knowlesi
KEGG pathway pkn00860
Organism: Plasmodium knowlesi (Eukaryotes > Protists > Alveolates > Apicomplexans)
Genes are placed on KEGG's reference pathway by orthology. The organism may not use every step.
Class: Metabolism > Metabolism of cofactors and vitamins

[Heme biosynthesis, plants and bacteria, glutamate => heme (module M00121, partly present)]
Step 1: L-Glutamate => L-Glutamyl-tRNA(Glu). tRNA(Glu) + L-Glutamate + ATP <=> L-Glutamyl-tRNA(Glu) + Diphosphate + AMP (R05578, EC 6.1.1.17). Catalysed by glutamyl-tRNA synthetase: PKNH_1114300 (7321821), PKNH_1251700 (7322191).
Step 2: L-Glutamyl-tRNA(Glu) => (S)-4-Amino-5-oxopentanoate. Reaction R04109. No gene is listed for this step.
Step 3: (S)-4-Amino-5-oxopentanoate => 5-Aminolevulinate. Reaction R02272. No gene is listed for this step.
Step 4: 5-Aminolevulinate => Porphobilinogen. Reaction R00036. No gene is listed for this step.
Step 5: Porphobilinogen => Hydroxymethylbilane. 4 Porphobilinogen + H2O <=> Hydroxymethylbilane + 4 Ammonia (R00084, EC 2.5.1.61). Catalysed by hydroxymethylbilane synthase: PKNH_1309500 (7322581).
Step 6: Hydroxymethylbilane => Uroporphyrinogen III. Reaction R03165. No gene is listed for this step.
Step 7: Uroporphyrinogen III => Coproporphyrinogen III. Uroporphyrinogen III <=> Coproporphyrinogen III + 4 CO2 (R03197, EC 4.1.1.37). Catalysed by uroporphyrinogen decarboxylase: PKNH_1143000 (7321641).
Step 8: Coproporphyrinogen III => Protoporphyrinogen IX. Coproporphyrinogen III + Oxygen <=> Protoporphyrinogen IX + 2 CO2 + 2 H2O (R03220, EC 1.3.3.3). Catalysed by coproporphyrinogen III oxidase: PKNH_0940200 (7320570).
Step 9: Protoporphyrinogen IX => Protoporphyrin. Protoporphyrinogen IX + 3 Oxygen <=> Protoporphyrin + 3 Hydrogen peroxide (R03222, EC 1.3.3.4). Catalysed by protoporphyrinogen/coproporphyrinogen III oxidase: PKNH_0612500 (7319609).
Step 10: Protoporphyrin => Heme. Protoporphyrin + Fe2+ <=> Heme + 2 H+ (R00310, EC 4.98.1.1). Catalysed by protoporphyrin/coproporphyrin ferrochelatase: PKNH_1106400 (7321746).

[Further reactions]
- Coproporphyrinogen III => Coproporphyrin III. Coproporphyrinogen III + 3 Oxygen <=> Coproporphyrin III + 3 Hydrogen peroxide (R04178, EC 1.3.3.15). Catalysed by protoporphyrinogen/coproporphyrinogen III oxidase: PKNH_0612500.
- Coproporphyrin III => Fe-coproporphyrin III. Fe-coproporphyrin III + 2 H+ <=> Coproporphyrin III + Fe2+ (R11329, EC 4.99.1.9). Catalysed by protoporphyrin/coproporphyrin ferrochelatase: PKNH_1106400.
- Glycine => 5-Aminolevulinate. Succinyl-CoA + Glycine <=> 5-Aminolevulinate + CoA + CO2 (R00830, EC 2.3.1.37). Catalysed by 5-aminolevulinate synthase: PKNH_1465700 (7323646).
- Uroporphyrinogen I => Coproporphyrinogen I. Uroporphyrinogen I <=> Coproporphyrinogen I + 4 CO2 (R04972, EC 4.1.1.37). Catalysed by uroporphyrinogen decarboxylase: PKNH_1143000.
- Heme => Cytochrome c. Cytochrome c <=> Apocytochrome c + Heme (R02480, EC 4.4.1.17). Catalysed by cytochrome c heme-lyase: PKNH_1303400 (7322782), PKNH_1443900 (7323334).
- Heme => Heme O. Heme + H2O + trans,trans-Farnesyl diphosphate <=> Heme O + Diphosphate (R07411, EC 2.5.1.141). Catalysed by heme o synthase: PKNH_1013800 (7321227).
- Heme O => Heme A. Heme O + H2O + 2 Acceptor <=> Heme A + 2 Reduced acceptor (R07412, EC 1.17.99.9). Catalysed by heme a synthase: PKNH_0421600 (7322642).
